Glycerophospholipid metabolism in Pseudoduganella lurida

Class: Membrane lipid metabolism. Proteins placed by automatic annotation (unreviewed entries).

Member: glycerol-3-phosphate dehydrogenase [NAD(P)(+)] (EC 1.1.1.94); glycerol-3-phosphate dehydrogenase (NAD(+)) (EC 1.1.1.8). Genes: gpsA (IP91_03921, A0A562R3S8)
  sn-glycerol 3-phosphate + NAD(+) = dihydroxyacetone phosphate + NADH + H(+) [RHEA:11092]
  sn-glycerol 3-phosphate + NADP(+) = dihydroxyacetone phosphate + NADPH + H(+) [RHEA:11096]
